Pathway: DNA replication - Paenibacillus cellulosilyticus
KEGG pathway pcel03030
Organism: Paenibacillus cellulosilyticus (Prokaryotes > Bacteria > Bacilli > Paenibacillus)
Genes are placed on KEGG's reference pathway by orthology. The organism may not use every step.
Class: Genetic Information Processing > Replication and repair

[Genes]
* HUB94_00300: TerD family protein [K02342; EC 2.7.7.7]
* HUB94_11430: 3'-5' exonuclease [K02342; EC 2.7.7.7]
* HUB94_19860: DNA polymerase III subunit alpha [K02337; EC 2.7.7.7]
* HUB94_18560: PolC-type DNA polymerase III [K03763; EC 2.7.7.7]
* dnaX (HUB94_03525): DNA polymerase III subunit gamma/tau [K02343; EC 2.7.7.7]
* holB (HUB94_29595): DNA polymerase III subunit delta' [K02341; EC 2.7.7.7]
* holA (HUB94_01905): DNA polymerase III subunit delta [K02340; EC 2.7.7.7]
* dnaN (HUB94_29500): DNA polymerase III subunit beta [K02338; EC 2.7.7.7]
* dnaN (HUB94_10830): DNA polymerase III subunit beta [K02338; EC 2.7.7.7]
* dnaB (HUB94_29320): replicative DNA helicase [K02314; EC 5.6.2.3]
* HUB94_01600: DNA primase [K02316; EC 2.7.7.101]
* ssb (HUB94_29395): single-stranded DNA-binding protein [K03111]
* HUB94_04920: viroplasmin family protein [K03469; EC 3.1.26.4]
* HUB94_18855: ribonuclease HII [K03470; EC 3.1.26.4]
* polA (HUB94_09975): DNA polymerase I [K02335; EC 2.7.7.7]
* ligA (HUB94_26655): NAD-dependent DNA ligase LigA [K01972; EC 6.5.1.2]
